Pathway: Phenylalanine metabolism - Candidatus Nitrososphaera evergladensis
KEGG pathway nev00360
Organism: Candidatus Nitrososphaera evergladensis (Prokaryotes > Archaea > Nitrososphaerota > Nitrososphaera)
Derived from the reference map by orthology, which does not show that the pathway is active here.
Class: Metabolism > Amino acid metabolism

Reactions:
trans-Cinnamate => cis-3-(3-Carboxyethenyl)-3,5-cyclohexadiene-1,2-diol. trans-Cinnamate + Oxygen + NADH + H+ <=> cis-3-(3-Carboxyethenyl)-3,5-cyclohexadiene-1,2-diol + NAD+ (R06783, EC 1.14.12.19). Catalysed by 3-phenylpropionate/trans-cinnamate dioxygenase ferredoxin component: NTE_02651.
2-Hydroxy-6-ketononatrienedioate => 2-Hydroxy-2,4-pentadienoate. 2-Hydroxy-6-ketononatrienedioate + H2O <=> 2-Hydroxy-2,4-pentadienoate + Fumarate (R06789, EC 3.7.1.14). Catalysed by 2-hydroxy-6-oxonona-2,4-dienedioate hydrolase: NTE_00442.
2-Hydroxy-6-oxonona-2,4-diene-1,9-dioate => Succinate + 2-Hydroxy-2,4-pentadienoate. 2-Hydroxy-2,4-pentadienoate + Succinate <=> 2-Hydroxy-6-oxonona-2,4-diene-1,9-dioate + H2O (R02603, EC 3.7.1.14). Catalysed by 2-hydroxy-6-oxonona-2,4-dienedioate hydrolase: NTE_00442.
Phenylpropanoate => cis-3-(Carboxy-ethyl)-3,5-cyclo-hexadiene-1,2-diol. Phenylpropanoate + Oxygen + NADH + H+ <=> cis-3-(Carboxy-ethyl)-3,5-cyclo-hexadiene-1,2-diol + NAD+ (R06782, EC 1.14.12.19). Catalysed by 3-phenylpropionate/trans-cinnamate dioxygenase ferredoxin component: NTE_02651.
Phenylpyruvate <=> L-Phenylalanine. L-Phenylalanine + 2-Oxoglutarate <=> Phenylpyruvate + L-Glutamate (R00694, EC 2.6.1.1, 2.6.1.9). Catalysed by aspartate aminotransferase: NTE_01950; histidinol-phosphate aminotransferase: NTE_03527, NTE_03197.
